# Cellular respiration > oxidative phosphorylation > cytochrome c reductase complex > peptidase component MPP heterodimer

Organism: Physcomitrium patens
Source: MapMan bin assignment (MapMan store resource 542)

Cellular respiration > oxidative phosphorylation > cytochrome c reductase complex > peptidase component MPP heterodimer > subunit alpha (4):
pp3c4_13680v3.1, pp3c3_11990v3.1, pp3c13_21610v3.1, pp3c11_12620v3.1

Cellular respiration > oxidative phosphorylation > cytochrome c reductase complex > peptidase component MPP heterodimer > subunit beta (1):
pp3c16_17660v3.1

Identifier: 2.4.3.3
Parent bin: Cellular respiration > oxidative phosphorylation > cytochrome c reductase complex
Child terms with annotated genes: Cellular respiration > oxidative phosphorylation > cytochrome c reductase complex > peptidase component MPP heterodimer > subunit alpha (4); Cellular respiration > oxidative phosphorylation > cytochrome c reductase complex > peptidase component MPP heterodimer > subunit beta (1)
